Trichoderma sp. TUCIM 5639 v1.0 (Trsp14807)
===========================================

Carbohydrate-active enzymes of this genome, by CAZy family (JGI protein ids).
Taxonomy ID: 2818457
Lineage: cellular organisms; Eukaryota; Opisthokonta; Fungi; Dikarya; Ascomycota; saccharomyceta; Pezizomycotina; leotiomyceta; sordariomyceta; Sordariomycetes; Hypocreomycetidae; Hypocreales; Hypocreaceae; Trichoderma; unclassified Trichoderma
PMID: 41775999
Glycoside Hydrolases (GH) in 284 proteins; GlycosylTransferases (GT) in 104 proteins; Polysaccharide Lyases (PL) in 8 proteins; Carbohydrate Esterases (CE) in 15 proteins; Auxiliary Activitys (AA) in 38 proteins; Carbohydrate-Binding Modules (CBM) in 63 proteins

GH1
  55323
  441605
  443306
  204110
GH2
  447812
  410645
  1188
  52465
  423804
  444417
  434798
  431739
  216654
  373843
  444847
  438671
GH3
  304952
  450484
  440360
  164229
  438212
  391671
  446267
  443261
  443183
  177235
  417695
  445252
  418197
  424358
  433587
  443179
  444615
  164288
GH4
  213
GH5
  395607
  427589
  428313
  185587
  418728
  430894
  451120
  204713
GH5+CBM1
  237250
GH7+CBM1
  401040
  324087
GH10
  436373
  398733
GH11
  413437
  437848
  216008
GH11+CBM1
  417946
GH12
  418388
  447682
  421485
GH13
  74833
  413987
  411073
  27050
  436443
GH13+GH133
  397064
GH15
  396280
GH15+CBM20
  230844
GH16
  149058
  402223
  215105
  404058
  445255
  416789
  24633
  420680
  423458
  154317
  417367
  250986
  388535
  285164
  423134
  391206
GH17
  438585
  389578
  425367
  353570
  418225
  431872
GH18
  18466
  219114
  442624
  38020
  160066
  449155
  168627
  406173
  450
  392116
  371819
  386201
  449764
  232298
  422602
  407622
  421014
GH18+CBM1
  419147
  449054
  445307
  434637
  449855
GH20
  304823
  442975
  43818
GH23
  450396
GH24
  379863
GH25
  179141
GH26
  445200
  431740
GH27
  415664
  439289
  424741
  443832
  438672
  415621
  449026
  96347
  445901
GH28
  415878
  446140
  447185
  407190
  449018
GH30
  432933
  449625
  446898
  448937
  427588
  430948
GH31
  443293
  390832
  1198
  388913
  449041
GH35
  440998
GH36
  357869
  127028
GH37
  438186
  158129
GH38
  416664
  450655
GH39
  82839
  396698
  447181
GH43+CBM66
  106997
GH43+CBM91
  432648
  393032
GH43+CBMnc
  447538
GH45
  448836
GH45+CBM1
  399908
  437642
GH47
  415491
  361350
  25269
  402185
  397645
  197281
  218666
GH47+AA12
  435188
GH54+CBM42
  417961
  450482
GH55
  150783
  216588
  223494
  442062
  255769
  126323
  80382
  450558
  443502
GH55+CBM50+CBM50
  441032
GH62
  440779
GH62+CBM1
  444598
GH63
  388809
GH64
  215166
  437919
  449893
GH65+CBMnc
  417828
GH67
  448935
  400845
GH71
  450806
  449909
  65080
  449728
GH71+CBM24+CBM24
  446279
  445749
GH71+CBM24+CBM24+CBM24
  440687
GH72
  444114
  417138
  92854
GH72+CBM43
  124730
  415734
GH74+CBM1
  451166
GH75
  411946
  431906
  401137
  431117
  449241
GH76
  319255
  12584
  404039
  179257
  106752
  431084
  404392
  100420
GH78
  445716
  445250
GH79
  448141
  3639
  440734
  224006
GH81
  434205
GH81+CBM92
  421620
GH88
  425268
  440852
  446914
GH89
  438245
GH92
  393803
  396953
  449668
  396097
  449806
  393040
  404663
GH93
  422452
  424529
GH95
  444858
  401558
  418718
  413545
  444473
GH105
  448135
  444671
GH114
  32729
GH115
  391519
GH125
  413306
  84441
GH127
  396697
GH128
  329334
  423726
  444412
  283664
  429622
GH132
  341288
  408457
GH142+CBMnc
  443793
GH152
  432521
GH154
  435927
  388858
GH195
  443111
  445712
GHnc
  449020
  432925
  440005
  413235
  425424
  448166
  437610
  432853
  437957
  441576
  108615
  437902
  372284
  446123
  445739
GT1
  412334
  446474
  443418
  448702
  406519
  76649
  405882
  418025
  393079
  399899
GT2
  438367
  413801
  387867
  225216
  419371
  439218
  450310
  68614
  409098
  405000
  450606
  356129
  414362
  405063
GT3
  400112
GT4
  433236
  282814
  390406
  412306
  413004
GT8
  401914
  413901
  117779
  445818
GT15
  279838
  419998
  400671
  396851
  279807
GT17
  418465
GT20
  427555
  438588
  261448
  445517
  200485
GT21
  4172
GT22
  395247
  389632
  402543
  397343
GT24
  406918
GT31
  254759
  438942
GT32
  420070
  426378
  255095
  420073
  360590
  382555
  436402
  439374
  124615
GT33
  404504
GT34
  384084
  148064
GT35
  404443
GT39
  410900
  397633
  412694
GT41
  116929
GT48
  376230
GT50
  430619
GT57
  440869
  398303
GT58
  257326
GT59
  396929
GT62
  149814
  405083
  414279
GT64
  405856
  255099
GT66
  409893
GT69
  192464
  265376
  445948
  407818
GT71
  402700
GT76
  420961
GT90
  445011
  369127
  235116
  418349
  178848
  191598
GTnc
  393632
  445922
  202164
  143516
  391935
  319066
  131292
  406923
  390758
  425678
PL7
  393748
  450194
  445372
PL8
  282823
PL20
  434866
  432929
PL38
  449028
  399658
CE4
  438320
CE5
  445752
  226980
  384946
  389245
CE5+CBM1
  425562
CE8
  447839
CE9
  186121
CE15
  420812
CE16
  440556
  433644
  450405
CEnc
  449599
AA1
  394723
  154259
  314472
  399662
  408163
  426089
  331278
  416154
AA2
  433704
AA3
  446078
  153902
  450191
  407835
  415384
  393339
  432653
  83211
  418745
  449597
  438637
  436095
  444400
  407138
  331802
  398889
  402664
  305751
AA5
  416422
AA6
  437449
AA9
  68972
  398335
AA9+CBM1
  417927
AA11
  404404
  3550
  57323
AA14
  445742
  441831
CBM1
  426041
  417926
CBM1+GH5
  389690
  396489
CBM1+GH6
  435253
CBM18+CE4
  449685
CBM18+CE4+CBM18
  442743
CBM18+GH16
  161744
CBM18+GH18
  441033
CBM18+GH18+CBM24
  449483
CBM21
  440017
CBM48
  300475
  390133
CBM48+GH13
  402937
CBM50
  450687
  425402
  205386
CBM50+CBM18+GH18
  435881
  447803
CBM50+CBM50
  308425
CBM50+CBM50+CBM50
  442621
CBM50+CBM50+CBM50+CBM50+CBM50+CBM50
  401346
CBM50+CBM50+CBM66+CBM66
  448914
CBM50+GH18
  444725
CBMnc
  401741
  442631
  415294
  431854